Organism: Pseudalkalibacillus hwajinpoensis KcN21-2, genome GCF_020524205.2 (Bacilli); 3 of 3 orthologous groups of one pathway present.

- ThrB, Homoserine kinase (COG0083; EC 2.7.1.39): LC071_RS21570 (WP_226612769.1, 311 aa)
- SrkA, Homoserine kinase (COG2334; EC 2.7.1.39): LC071_RS16335 (WP_226616305.1, 339 aa)
- ThrC, Threonine synthase (COG0498; EC 4.2.3.1): LC071_RS19340 (WP_226612264.1, 404 aa), LC071_RS21565 (WP_226612767.1, 351 aa)

Pathway or system: Threonine biosynthesis.
